Oxidative phosphorylation - Microbacterium phosphatis
KEGG pathway mphs00190
Organism: Microbacterium phosphatis (Prokaryotes > Bacteria > Actinomycetota > Microbacterium)
Derived from the reference map by orthology, which does not show that the pathway is active here.
Only part of this genome's gene assignments is listed here.
Class: Metabolism > Energy metabolism

[Genes]
atpA (ACOKGD_03995): F-type H+/Na+-transporting ATPase subunit alpha [K02111; EC 7.1.2.2, 7.2.2.1]
atpD (ACOKGD_04005): F-type H+/Na+-transporting ATPase subunit beta [K02112; EC 7.1.2.2, 7.2.2.1]
ACOKGD_05740: Rieske 2Fe-2S domain-containing protein [K03890; EC 7.1.1.8]

[Modules complete in this genome]
Cytochrome bc1 complex respiratory unit (M00151)
F-type ATPase, prokaryotes and chloroplasts (M00157)
